Organism: Nakamurella antarctica. Proteins placed by automatic annotation (unreviewed entries).

Sub-pathway: adenosylcobalamin from cob(II)yrinate a,c-diamide
Step 2 of 7: corrinoid adenosyltransferase (EC 2.5.1.17). Genes: EH165_08350 (A0A3G8ZLW5)
  2 cob(II)alamin + reduced [electron-transfer flavoprotein] + 2 ATP = 2 adenosylcob(III)alamin + 2 triphosphate + oxidized [electron-transfer flavoprotein] + 3 H(+) [RHEA:28671]
  2 cob(II)yrinate a,c diamide + reduced [electron-transfer flavoprotein] + 2 ATP = 2 adenosylcob(III)yrinate a,c-diamide + 2 triphosphate + oxidized [electron-transfer flavoprotein] + 3 H(+) [RHEA:11528]
Step 5 of 7: adenosylcobinamide-phosphate guanylyltransferase (EC 2.7.7.62); adenosylcobinamide kinase (EC 2.7.1.156). Genes: EH165_13400 (A0A3G8ZQB9)
  adenosylcob(III)inamide phosphate + GTP + H(+) = adenosylcob(III)inamide-GDP + diphosphate [RHEA:22712]
  adenosylcob(III)inamide + GTP = adenosylcob(III)inamide phosphate + GDP + H(+) [RHEA:15765]
  adenosylcob(III)inamide + ATP = adenosylcob(III)inamide phosphate + ADP + H(+) [RHEA:15769]
Step 7 of 7: adenosylcobinamide-GDP ribazoletransferase (EC 2.7.8.26). Genes: cobS (EH165_13480, A0A3G8ZQW2)
  alpha-ribazole + adenosylcob(III)inamide-GDP = adenosylcob(III)alamin + GMP + H(+) [RHEA:16049]
  alpha-ribazole 5'-phosphate + adenosylcob(III)inamide-GDP = adenosylcob(III)alamin 5'-phosphate + GMP + H(+) [RHEA:23560]

Not placed at a step:
Other members. Genes: EH165_13550 (A0A3G8ZNZ3), EH165_13390 (A0A3G8ZP05), cobQ (EH165_13575, A0A3G8ZP38), EH165_13555 (A0A3G8ZP41), EH165_13545 (A0A3G8ZPF9), cbiE (EH165_13540, A0A3G8ZQE0), cobD (EH165_13395, A0A3G8ZX25)

Pathway: adenosylcobalamin biosynthesis (cofactor biosynthesis) in Nakamurella antarctica.
